Organism: Pannonibacter phragmitetus. Proteins placed by automatic annotation (unreviewed entries).

Member: molybdopterin synthase (EC 2.8.1.12). Genes: APZ00_13560 (A0A0U3NEB7)
  2 [molybdopterin-synthase sulfur-carrier protein]-C-terminal-Gly-aminoethanethioate + cyclic pyranopterin phosphate + H2O = molybdopterin + 2 [molybdopterin-synthase sulfur-carrier protein]-C-terminal Gly-Gly + 2 H(+) [RHEA:26333]
Member: molybdopterin molybdotransferase (EC 2.10.1.1). Genes: APZ00_23385 (A0A0U3N1C2), APZ00_17950 (A0A0U3NGA4)
  adenylyl-molybdopterin + molybdate = Mo-molybdopterin + AMP + H(+) [RHEA:35047]
Member: GTP 3',8-cyclase (EC 4.1.99.22). Genes: moaA (APZ00_01880, A0A0U2WBJ3)
  GTP + AH2 + S-adenosyl-L-methionine = (8S)-3',8-cyclo-7,8-dihydroguanosine 5'-triphosphate + 5'-deoxyadenosine + L-methionine + A + H(+) [RHEA:49576]
Member: cyclic pyranopterin monophosphate synthase (EC 4.6.1.17). Genes: moaC (APZ00_17955, A0A0U3EAY5)
  (8S)-3',8-cyclo-7,8-dihydroguanosine 5'-triphosphate = cyclic pyranopterin phosphate + diphosphate [RHEA:49580]
Other members. Genes: APZ00_01325 (A0A0U3PF94)

Pathway: molybdopterin biosynthesis (cofactor biosynthesis) in Pannonibacter phragmitetus.
